IMP biosynthesis via de novo pathway in Flagellimonas eckloniae

Class: Purine metabolism. Proteins placed by automatic annotation (unreviewed entries).

Sub-pathway: IMP from 5-formamido-1-(5-phospho-D-ribosyl)imidazole-4-carboxamide
Step 1 of 1: IMP cyclohydrolase (EC 3.5.4.10); phosphoribosylaminoimidazolecarboxamide formyltransferase (EC 2.1.2.3). Genes: purH (AAY42_15145, A0A0Q0XJJ1)
  IMP + H2O = 5-formamido-1-(5-phospho-D-ribosyl)imidazole-4-carboxamide [RHEA:18445]
  (6R)-10-formyltetrahydrofolate + 5-amino-1-(5-phospho-beta-D-ribosyl)imidazole-4-carboxamide = 5-formamido-1-(5-phospho-D-ribosyl)imidazole-4-carboxamide + (6S)-5,6,7,8-tetrahydrofolate [RHEA:22192]

Sub-pathway: N(1)-(5-phospho-D-ribosyl)glycinamide from 5-phospho-alpha-D-ribose 1-diphosphate
Step 2 of 2: phosphoribosylamine--glycine ligase (EC 6.3.4.13). Genes: purD (AAY42_12510, A0A0Q1HAE5)
  5-phospho-beta-D-ribosylamine + glycine + ATP = N(1)-(5-phospho-beta-D-ribosyl)glycinamide + ADP + phosphate + H(+) [RHEA:17453]

Sub-pathway: N(2)-formyl-N(1)-(5-phospho-D-ribosyl)glycinamide from N(1)-(5-phospho-D-ribosyl)glycinamide (10-formyl THF route)
Step 1 of 1: phosphoribosylglycinamide formyltransferase 1 (EC 2.1.2.2). Genes: purN (AAY42_13300, A0A0Q0XNW8)
  N(1)-(5-phospho-beta-D-ribosyl)glycinamide + (6R)-10-formyltetrahydrofolate = N(2)-formyl-N(1)-(5-phospho-beta-D-ribosyl)glycinamide + (6S)-5,6,7,8-tetrahydrofolate + H(+) [RHEA:15053]

Sub-pathway: 5-amino-1-(5-phospho-D-ribosyl)imidazole from N(2)-formyl-N(1)-(5-phospho-D-ribosyl)glycinamide
Step 1 of 2: phosphoribosylformylglycinamidine synthase (EC 6.3.5.3). Genes: purL (AAY42_01740, A0A0Q0WTQ5)
  N(2)-formyl-N(1)-(5-phospho-beta-D-ribosyl)glycinamide + L-glutamine + ATP + H2O = 2-formamido-N(1)-(5-O-phospho-beta-D-ribosyl)acetamidine + L-glutamate + ADP + phosphate + H(+) [RHEA:17129]
Step 2 of 2: phosphoribosylformylglycinamidine cyclo-ligase (EC 6.3.3.1). Genes: AAY42_17380 (A0A0Q1C2J5)
  2-formamido-N(1)-(5-O-phospho-beta-D-ribosyl)acetamidine + ATP = 5-amino-1-(5-phospho-beta-D-ribosyl)imidazole + ADP + phosphate + H(+) [RHEA:23032]

Sub-pathway: 5-amino-1-(5-phospho-D-ribosyl)imidazole-4-carboxylate from 5-amino-1-(5-phospho-D-ribosyl)imidazole (N5-CAIR route)
Step 1 of 2: 5-(carboxyamino)imidazole ribonucleotide synthase (EC 6.3.4.18). Genes: purK (AAY42_15915, A0A0Q1BKL9)
  5-amino-1-(5-phospho-beta-D-ribosyl)imidazole + hydrogencarbonate + ATP = 5-carboxyamino-1-(5-phospho-D-ribosyl)imidazole + ADP + phosphate + 2 H(+) [RHEA:19317]
Step 2 of 2: 5-(carboxyamino)imidazole ribonucleotide mutase (EC 5.4.99.18). Genes: purE (AAY42_15910, A0A0Q1HCM5)
  5-carboxyamino-1-(5-phospho-D-ribosyl)imidazole + H(+) = 5-amino-1-(5-phospho-D-ribosyl)imidazole-4-carboxylate [RHEA:13193]

Sub-pathway: 5-amino-1-(5-phospho-D-ribosyl)imidazole-4-carboxamide from 5-amino-1-(5-phospho-D-ribosyl)imidazole-4-carboxylate
Step 1 of 2: phosphoribosylaminoimidazolesuccinocarboxamide synthase (EC 6.3.2.6). Genes: purC (AAY42_04905, A0A0Q1BXC6)
  5-amino-1-(5-phospho-D-ribosyl)imidazole-4-carboxylate + L-aspartate + ATP = (2S)-2-[5-amino-1-(5-phospho-beta-D-ribosyl)imidazole-4-carboxamido]succinate + ADP + phosphate + 2 H(+) [RHEA:22628]
Step 2 of 2: adenylosuccinate lyase (EC 4.3.2.2). Genes: AAY42_02090 (A0A0Q0XCH3)
  N(6)-(1,2-dicarboxyethyl)-AMP = fumarate + AMP [RHEA:16853]
  (2S)-2-[5-amino-1-(5-phospho-beta-D-ribosyl)imidazole-4-carboxamido]succinate = 5-amino-1-(5-phospho-beta-D-ribosyl)imidazole-4-carboxamide + fumarate [RHEA:23920]

Sub-pathway: formate from 10-formyl-5,6,7,8-tetrahydrofolate
Step 1 of 1: formyltetrahydrofolate deformylase (EC 3.5.1.10). Genes: purU (AAY42_17455, A0A0Q1CKB5)
  (6R)-10-formyltetrahydrofolate + H2O = (6S)-5,6,7,8-tetrahydrofolate + formate + H(+) [RHEA:19833]
